Organism: Musa acuminata
Source: MapMan bin assignment (PLAZA 5.0)

Component RanBPM/GID1 (1):
Ma09_g08060

Ligase component GID2 (2):
Ma04_g23070 Ma04_g31710

Component GID3 (6):
Ma02_g11890, Ma04_g20430, Ma04_g33280, Ma04_g36770, Ma05_g13140, Ma10_g31280

Component GID4/GID10 (1):
Ma08_g02030

Component GID5 (1):
Ma09_g19040

Deubiquitinase component (2):
Ma08_g34840, Ma08_g33460

Component GID7 (5):
Ma06_g21280 Ma07_g01860 Ma08_g06870 Ma09_g19230 Ma09_g31080

Component GID8 (3):
Ma07_g11130 Ma08_g18770 Ma11_g09000

Component GID9 (2):
Ma03_g24070 Ma08_g07390

MapMan bin: Protein homeostasis > ubiquitin-proteasome system > N-degron pathways > Pro/N-degron pathway > GID ubiquitination complex
Identifier: 19.2.1.3.1
Parent bin: Protein homeostasis > ubiquitin-proteasome system > N-degron pathways > Pro/N-degron pathway
Child terms with annotated genes: Protein homeostasis > ubiquitin-proteasome system > N-degron pathways > Pro/N-degron pathway > GID ubiquitination complex > component RanBPM/GID1 (1); Protein homeostasis > ubiquitin-proteasome system > N-degron pathways > Pro/N-degron pathway > GID ubiquitination complex > ubiquitin ligase component GID2 (2); Protein homeostasis > ubiquitin-proteasome system > N-degron pathways > Pro/N-degron pathway > GID ubiquitination complex > ubiquitin-conjugating component GID3 (6); Protein homeostasis > ubiquitin-proteasome system > N-degron pathways > Pro/N-degron pathway > GID ubiquitination complex > N-recognin component GID4/GID10 (1); Protein homeostasis > ubiquitin-proteasome system > N-degron pathways > Pro/N-degron pathway > GID ubiquitination complex > component GID5 (1); Protein homeostasis > ubiquitin-proteasome system > N-degron pathways > Pro/N-degron pathway > GID ubiquitination complex > deubiquitinase component (GID6/UBP14) (2); Protein homeostasis > ubiquitin-proteasome system > N-degron pathways > Pro/N-degron pathway > GID ubiquitination complex > component GID7 (5); Protein homeostasis > ubiquitin-proteasome system > N-degron pathways > Pro/N-degron pathway > GID ubiquitination complex > component GID8 (3); Protein homeostasis > ubiquitin-proteasome system > N-degron pathways > Pro/N-degron pathway > GID ubiquitination complex > component GID9 (2)
